Methylglyoxal degradation in Botryotinia narcissicola

Class: Secondary metabolite metabolism. Proteins placed by automatic annotation (unreviewed entries).

Sub-pathway: (R)-lactate from methylglyoxal
Step 1 of 2: lactoylglutathione lyase (EC 4.4.1.5). Genes: BOTNAR_0010g00150 (A0A4Z1J765)
  (R)-S-lactoylglutathione = methylglyoxal + glutathione [RHEA:19069]
Step 2 of 2: hydroxyacylglutathione hydrolase (EC 3.1.2.6). Genes: BOTNAR_0350g00120 (A0A4Z1I4K9)
  an S-(2-hydroxyacyl)glutathione + H2O = a 2-hydroxy carboxylate + glutathione + H(+) [RHEA:21864]
